Organism: Jeotgalicoccus saudimassiliensis 13MG44, genome GCF_000756715.1 (Bacilli); 6 of 7 orthologous groups of one pathway present.

- SsuD, Pyrimidine monooxygenase RutA (COG2141; EC 1.14.99.46): RZ44_RS00200 (WP_035807301.1, 436 aa), RZ44_RS00205 (WP_035807302.1, 333 aa), RZ44_RS03420 (WP_035808515.1, 335 aa), RZ44_RS05155 (WP_035809212.1, 351 aa), RZ44_RS06295 (WP_035809617.1, 322 aa), RZ44_RS07750 (WP_035810132.1, 333 aa), RZ44_RS08550 (WP_141639009.1, 363 aa), RZ44_RS10770 (WP_035811300.1, 338 aa)
- PncA, Ureidoacrylate amidohydrolase (COG1335; EC 3.5.1.110): RZ44_RS05160 (WP_035809214.1, 172 aa), RZ44_RS05560 (WP_035809362.1, 174 aa), RZ44_RS10070 (WP_035811002.1, 181 aa)
- RidA, Enamine deaminase RidA (COG0251; EC 3.5.99.10): RZ44_RS05210 (WP_035809226.1, 139 aa), RZ44_RS06335 (WP_035809625.1, 126 aa), RZ44_RS06830 (WP_035809802.1, 125 aa), RZ44_RS08595 (WP_035810418.1, 124 aa), RZ44_RS10045 (WP_035810992.1, 423 aa)
- NfnB, Malonic semialdehyde reductase (COG0778; EC 1.1.1.298): RZ44_RS05975 (WP_035809540.1, 245 aa), RZ44_RS10230 (WP_035811069.1, 196 aa)
- RutF, NADH-flavin reductase (COG1853; EC 1.5.1.42): RZ44_RS07215 (WP_035809926.1, 204 aa)
- UraA, Xanthine/uracil permease (COG2233): RZ44_RS02285 (WP_035808022.1, 436 aa), RZ44_RS06355 (WP_035809630.1, 456 aa), RZ44_RS10145 (WP_035811028.1, 430 aa)
Not found in this genome: YdfG (COG4221)

Pathway or system: Pyrimidine degradation.
